Organism: Manihot esculenta
Source: MapMan bin assignment (MapMan store resource 540)

Genes assigned to this bin (1):
- LOC110629045 (riboflavin synthase)

MapMan bin: Coenzyme metabolism > FMN/FAD biosynthesis > riboflavin synthase (RibC)
Identifier: 7.10.8
Parent bin: Coenzyme metabolism > FMN/FAD biosynthesis
